Carbohydrate-active enzymes of one genome, by CAZy family (locus or protein name [GenBank protein]).
Glycoside Hydrolases (GH) in 80 proteins; GlycosylTransferases (GT) in 39 proteins; Polysaccharide Lyases (PL) in 3 proteins; Carbohydrate Esterases (CE) in 7 proteins; Carbohydrate-Binding Modules (CBM) in 15 proteins

GH2
  ATY47_19370 [AOS24651.1]
  ATY47_08655 [AOS22875.1]
  ATY47_08900 (fragment) [AOS22917.1]
GH3
  ATY47_09045 [AOS22944.1]
  ATY47_11605 [AOS25397.1]
  ATY47_20350 [AOS24808.1]
  ATY47_08650 [AOS22874.1]
  ATY47_21790 [AOS25586.1]
  ATY47_11580 [AOS25395.1]
GH5
  ATY47_01230 [AOS21646.1]
  ATY47_01225 [AOS21645.1]
  ATY47_01220 [AOS21644.1]
GH5+CBM2
  ATY47_19775 [AOS25545.1]
GH5+CBM63
  ATY47_19870 [AOS24731.1]
GH6
  ATY47_19865 [AOS24730.1]
GH10
  ATY47_21830 (fragment) [AOS25050.1]
  ATY47_21820 [AOS25048.1]
  ATY47_21825 (fragment) [AOS25049.1]
GH12
  ATY47_05110 [AOS25285.1]
GH13
  ATY47_00305 [AOS21490.1]
  ATY47_00840 [AOS21581.1]
  ATY47_00835 [AOS21580.1]
  ATY47_05195 [AOS22293.1]
GH15
  ATY47_02135 [AOS21790.1]
  ATY47_07675 [AOS22703.1]
GH16
  ATY47_06335 (fragment) [AOS22483.1]
GH18
  ATY47_08665 [AOS22877.1]
GH19
  ATY47_17245 [AOS24308.1]
  ATY47_08255 [AOS22801.1]
GH20
  ATY47_08660 [AOS22876.1]
GH23
  ATY47_03855 [AOS25271.1]
  ATY47_13565 [AOS23707.1]
GH23+CBM50
  ATY47_16175 [AOS24133.1]
  ATY47_04880 [AOS22246.1]
GH28
  ATY47_13245 [AOS25422.1]
GH29
  ATY47_08670 [AOS22878.1]
GH29+CBMnc+CBM32
  ATY47_08890 [AOS22915.1]
GH30
  ATY47_17940 [AOS24420.1]
GH31
  ATY47_14360 [AOS23836.1]
GH33
  ATY47_08555 [AOS22859.1]
GH35
  ATY47_15515 (fragment) [AOS24025.1]
  ATY47_15500 (fragment) [AOS24022.1]
  ATY47_15505 (fragment) [AOS24023.1]
  ATY47_08590 [AOS22862.1]
GH37
  ATY47_19830 (TreA) [AOS24725.1]
GH43
  ATY47_21850 [AOS25054.1]
  ATY47_15460 [AOS24014.1]
  ATY47_22360 [AOS25135.1]
GH43+CBM91
  ATY47_21785 [AOS25585.1]
GH51
  ATY47_06345 [AOS22485.1]
GH53
  ATY47_20945 (fragment) [AOS24912.1]
GH67
  ATY47_21770 [AOS25040.1]
GH73
  ATY47_12645 (FlgJ) [AOS23547.1]
GH77
  ATY47_00310 [AOS21491.1]
GH84
  ATY47_00905 [AOS21591.1]
GH92
  ATY47_08595 [AOS22863.1]
GH94
  ATY47_01495 [AOS25225.1]
GH95
  ATY47_14350 (fragment) [AOS23834.1]
  ATY47_14355 (fragment) [AOS23835.1]
GH98+CBM35
  ATY47_18695 [AOS24544.1]
GH103
  ATY47_01260 [AOS21652.1]
  ATY47_19525 [AOS24677.1]
GH104
  ATY47_14480 (fragment) [AOS23853.1]
  ATY47_14485 (fragment) [AOS23854.1]
GH115
  ATY47_01500 [AOS21690.1]
GH121
  ATY47_15465 [AOS24015.1]
GH125
  ATY47_08600 [AOS22864.1]
GH144
  ATY47_10490 [AOS23187.1]
GH146
  ATY47_15425 [AOS24009.1]
GH158
  ATY47_18820 [AOS25528.1]
GH186
  ATY47_01040 [AOS21614.1]
GHnc
  ATY47_00390 [AOS21504.1]
  ATY47_04160 [AOS22136.1]
  ATY47_19520 [AOS24676.1]
GT1
  ATY47_09755 (fragment) [AOS23064.1]
GT2
  ATY47_14775 [AOS23902.1]
  ATY47_03100 [AOS21953.1]
  ATY47_19750 [AOS24712.1]
  ATY47_04055 [AOS22116.1]
  ATY47_08790 [AOS22899.1]
  ATY47_02765 [AOS21897.1]
  ATY47_02105 [AOS21787.1]
  ATY47_19325 [AOS24643.1]
  ATY47_02315 [AOS21823.1]
GT2+GT2
  ATY47_12750 [AOS23568.1]
GT2+GTnc
  ATY47_08435 [AOS22836.1]
GT4
  ATY47_14740 [AOS23897.1]
  ATY47_04350 [AOS22168.1]
  ATY47_03670 (fragment) [AOS22048.1]
  ATY47_15725 [AOS24057.1]
  ATY47_14745 [AOS23898.1]
GT5
  ATY47_00325 [AOS21494.1]
GT9
  ATY47_05000 [AOS22265.1]
GT19
  ATY47_09515 [AOS25359.1]
GT20
  ATY47_07670 [AOS22702.1]
GT25
  ATY47_20170 [AOS24779.1]
GT26
  ATY47_15700 [AOS24052.1]
GT28
  ATY47_18890 [AOS24576.1]
GT30
  ATY47_04365 [AOS22171.1]
GT32
  ATY47_12215 [AOS23475.1]
GT41
  ATY47_17895 [AOS24412.1]
GT51
  ATY47_05505 [AOS22344.1]
  ATY47_08785 [AOS22898.1]
  ATY47_08440 [AOS22837.1]
GT70
  ATY47_15710 [AOS24054.1]
GT94
  ATY47_15720 [AOS24056.1]
GT119
  ATY47_18895 [AOS24577.1]
  ATY47_19560 [AOS24679.1]
GT121
  ATY47_02760 [AOS21896.1]
  ATY47_04355 [AOS22169.1]
GTnc
  ATY47_04030 [AOS22111.1]
  ATY47_19125 [AOS24614.1]
PL1
  ATY47_03860 [AOS22081.1]
PL4
  ATY47_05115 [AOS22282.1]
PL9
  ATY47_10985 (fragment) [AOS23266.1]
CE4
  ATY47_21495 [AOS24997.1]
CE4+GH153
  ATY47_19320 [AOS24642.1]
CE8
  ATY47_13225 [AOS23650.1]
CE9
  ATY47_19335 [AOS24645.1]
CE11
  ATY47_18860 [AOS24570.1]
CE12
  ATY47_01145 (fragment) [AOS21632.1]
CE20
  ATY47_21775 [AOS25041.1]
CBM48+GH13
  ATY47_00295 [AOS21488.1]
  ATY47_00830 [AOS21579.1]
  ATY47_16505 [AOS24188.1]
  ATY47_00315 [AOS21492.1]
  ATY47_00320 [AOS21493.1]
CBM50
  ATY47_02735 [AOS21891.1]
  ATY47_14590 [AOS25451.1]

The entry described above is Xanthomonas oryzae pv. oryzae PXO524.